Organism: Homo sapiens

Components:
1. SMPD2 (Sphingomyelin phosphodiesterase 2, UniProt O60906)
2. CD300C (CMRF35-like molecule 6, UniProt Q08708)

hu.MAP: huMAP3_09481.1
Evidence: machine learning method evidence used in automatic assertion (ECO:0008004)

Complex: Predicted complex CD300C-SMPD2
Complex Portal accession: CPX-16127